Organism: Aegilops tauschii
Source: MapMan bin assignment (PLAZA 5.0)

Subunit A (1):
AET5Gv20346300

Subunit B (1):
AET2Gv20757500

Subunit C (2):
AET6Gv20369400, AET6Gv20370300

MapMan bin: Cell cycle organisation > DNA replication > maturation > ribonuclease H2 complex
Identifier: 13.2.4.1
Parent bin: Cell cycle organisation > DNA replication > maturation
Child terms with annotated genes: Cell cycle organisation > DNA replication > maturation > ribonuclease H2 complex > subunit A (1); Cell cycle organisation > DNA replication > maturation > ribonuclease H2 complex > subunit B (1); Cell cycle organisation > DNA replication > maturation > ribonuclease H2 complex > subunit C (2)
